# Glycolysis / Gluconeogenesis - Mycobacterium paragordonae
KEGG pathway mpag00010
Organism: Mycobacterium paragordonae (Prokaryotes > Bacteria > Actinomycetota > Mycobacterium)
The steps and any description are KEGG's general ones. This genome's genes are matched to them by orthology.
Class: Metabolism > Carbohydrate metabolism

[Glycolysis (Embden-Meyerhof pathway), glucose => pyruvate (module M00001, complete in this genome)]
Step 1: alpha-D-Glucose => alpha-D-Glucose 6-phosphate. ATP + alpha-D-Glucose <=> ADP + alpha-D-Glucose 6-phosphate (R01786, EC 2.7.1.2). Catalysed by glucokinase: C0J29_05405. Alternatively: Polyphosphate + alpha-D-Glucose <=> Polyphosphate + alpha-D-Glucose 6-phosphate (R02189, EC 2.7.1.63). Catalysed by polyphosphate glucokinase: C0J29_11520.
Step 2: alpha-D-Glucose 6-phosphate <=> D-Fructose 6-phosphate (R13199, EC 5.3.1.9). Catalysed by glucose-6-phosphate isomerase: C0J29_25120.
Step 3: D-Fructose 6-phosphate => D-Fructose 1,6-bisphosphate. ATP + D-Fructose 6-phosphate <=> ADP + D-Fructose 1,6-bisphosphate (R00756, EC 2.7.1.11). Catalysed by 6-phosphofructokinase 2: C0J29_19200; ATP-dependent phosphofructokinase / diphosphate-dependent phosphofructokinase: C0J29_09955.
Step 4: D-Fructose 1,6-bisphosphate <=> Glycerone phosphate + D-Glyceraldehyde 3-phosphate (R01068, EC 4.1.2.13). Catalysed by fructose-bisphosphate aldolase, class I: C0J29_19555, C0J29_00650; fructose-bisphosphate aldolase, class II: fbaA (C0J29_03755).
Step 5: Glycerone phosphate <=> D-Glyceraldehyde 3-phosphate. D-Glyceraldehyde 3-phosphate <=> Glycerone phosphate (R01015, EC 5.3.1.1). Catalysed by triosephosphate isomerase (TIM): C0J29_12745.
Step 6: D-Glyceraldehyde 3-phosphate <=> 3-Phospho-D-glyceroyl phosphate. D-Glyceraldehyde 3-phosphate + Orthophosphate + NAD+ <=> 3-Phospho-D-glyceroyl phosphate + NADH + H+ (R01061, EC 1.2.1.12). Catalysed by glyceraldehyde 3-phosphate dehydrogenase (phosphorylating): gap (C0J29_12735).
Step 7: 3-Phospho-D-glyceroyl phosphate <=> 3-Phospho-D-glycerate. ATP + 3-Phospho-D-glycerate <=> ADP + 3-Phospho-D-glyceroyl phosphate (R01512, EC 2.7.2.3). Catalysed by phosphoglycerate kinase: pgk (C0J29_12740).
Step 8: 3-Phospho-D-glycerate <=> 2-Phospho-D-glycerate. 2-Phospho-D-glycerate <=> 3-Phospho-D-glycerate (R01518, EC 5.4.2.11). Catalysed by 2,3-bisphosphoglycerate-dependent phosphoglycerate mutase: gpmA (C0J29_04470).
Step 9: 2-Phospho-D-glycerate <=> Phosphoenolpyruvate. 2-Phospho-D-glycerate <=> Phosphoenolpyruvate + H2O (R00658, EC 4.2.1.11). Catalysed by enolase 1/2/3: eno (C0J29_24560).
Step 10: Phosphoenolpyruvate => Pyruvate. ATP + Pyruvate <=> ADP + Phosphoenolpyruvate (R00200, EC 2.7.1.40). Catalysed by pyruvate kinase: pyk (C0J29_13695).

[Gluconeogenesis, oxaloacetate => fructose-6P (module M00003, complete in this genome)]
Step 1: Oxaloacetate => Phosphoenolpyruvate. GTP + Oxaloacetate <=> GDP + Phosphoenolpyruvate + CO2 (R00431, EC 4.1.1.32). Catalysed by phosphoenolpyruvate carboxykinase (GTP): C0J29_02485. Alternatively: ITP + Oxaloacetate <=> IDP + Phosphoenolpyruvate + CO2 (R00726, EC 4.1.1.32). Catalysed by phosphoenolpyruvate carboxykinase (GTP): C0J29_02485.
Step 2: Phosphoenolpyruvate <=> 2-Phospho-D-glycerate. Reaction R00658 (eno), as in step 9 of module M00001.
Step 3: 2-Phospho-D-glycerate <=> 3-Phospho-D-glycerate. Reaction R01518 (gpmA), as in step 8 of module M00001.
Step 4: 3-Phospho-D-glycerate <=> 3-Phospho-D-glyceroyl phosphate. Reaction R01512 (pgk), as in step 7 of module M00001.
Step 5: 3-Phospho-D-glyceroyl phosphate <=> D-Glyceraldehyde 3-phosphate. Reaction R01061 (gap), as in step 6 of module M00001.
Step 6: D-Glyceraldehyde 3-phosphate <=> Glycerone phosphate. Reaction R01015 (C0J29_12745), as in step 5 of module M00001.
Step 7: Glycerone phosphate + D-Glyceraldehyde 3-phosphate <=> D-Fructose 1,6-bisphosphate. Reaction R01068 (C0J29_19555, C0J29_00650, fbaA), as in step 4 of module M00001.
Step 8: D-Fructose 1,6-bisphosphate => D-Fructose 6-phosphate. D-Fructose 1,6-bisphosphate + H2O <=> D-Fructose 6-phosphate + Orthophosphate (R00762, EC 3.1.3.11). Catalysed by fructose-1,6-bisphosphatase I / sedoheptulose-1,7-bisphosphatase: C0J29_19465; fructose-1,6-bisphosphatase II: glpX (C0J29_24055).

[Pyruvate oxidation, pyruvate => acetyl-CoA (module M00307, complete in this genome)]
Step 1: Pyruvate + Thiamin diphosphate => 2-(alpha-Hydroxyethyl)thiamine diphosphate. Pyruvate + Thiamin diphosphate <=> 2-(alpha-Hydroxyethyl)thiamine diphosphate + CO2 (R00014, EC 1.2.4.1). Catalysed by pyruvate dehydrogenase E1 component subunit alpha: pdhA (C0J29_19220); pyruvate dehydrogenase E1 component subunit beta: C0J29_19225; pyruvate dehydrogenase E1 component: aceE (C0J29_18620).
Step 2: 2-(alpha-Hydroxyethyl)thiamine diphosphate + Enzyme N6-(lipoyl)lysine <=> [Dihydrolipoyllysine-residue acetyltransferase] S-acetyldihydrolipoyllysine + Thiamin diphosphate (R03270, EC 1.2.4.1). Catalysed by pyruvate dehydrogenase E1 component subunit alpha: pdhA; pyruvate dehydrogenase E1 component subunit beta: C0J29_19225; pyruvate dehydrogenase E1 component: aceE.
Step 3: [Dihydrolipoyllysine-residue acetyltransferase] S-acetyldihydrolipoyllysine <=> Acetyl-CoA + Enzyme N6-(dihydrolipoyl)lysine. Acetyl-CoA + Enzyme N6-(dihydrolipoyl)lysine <=> CoA + [Dihydrolipoyllysine-residue acetyltransferase] S-acetyldihydrolipoyllysine (R02569, EC 2.3.1.12). Catalysed by pyruvate dehydrogenase E2 component (dihydrolipoyllysine-residue acetyltransferase): C0J29_19230, sucB (C0J29_18325).
Alternative to steps 1-3: Pyruvate => Acetyl-CoA. Pyruvate + CoA + NAD+ <=> Acetyl-CoA + CO2 + NADH + H+ (R00209, EC 1.2.1.104). Catalysed by pyruvate dehydrogenase E1 component subunit alpha: pdhA; pyruvate dehydrogenase E1 component subunit beta: C0J29_19225; pyruvate dehydrogenase E1 component: aceE; dihydrolipoyl dehydrogenase: lpdA (C0J29_04345); pyruvate dehydrogenase E2 component (dihydrolipoyllysine-residue acetyltransferase): C0J29_19230, sucB. Alternatively: 2 Reduced ferredoxin + Acetyl-CoA + CO2 + 2 H+ <=> 2 Oxidized ferredoxin + Pyruvate + CoA (R01196, EC 1.2.7.1, 1.2.7.11). Catalysed by 2-oxoglutarate/2-oxoacid ferredoxin oxidoreductase subunit alpha: C0J29_21055; 2-oxoglutarate/2-oxoacid ferredoxin oxidoreductase subunit beta: C0J29_21050; 2-oxoisovalerate/pyruvate ferredoxin oxidoreductase gamma subunit: C0J29_14490.
Step 4: Enzyme N6-(dihydrolipoyl)lysine <=> Enzyme N6-(lipoyl)lysine. Enzyme N6-(dihydrolipoyl)lysine + NAD+ <=> Enzyme N6-(lipoyl)lysine + NADH + H+ (R07618, EC 1.8.1.4). Catalysed by dihydrolipoyl dehydrogenase: lpdA.

[Further reactions]
alpha-D-Glucose <=> beta-D-Glucose (R01602, EC 5.1.3.3). Catalysed by aldose 1-epimerase: C0J29_03630.
beta-D-Glucose => beta-D-Glucose 6-phosphate. ATP + beta-D-Glucose <=> ADP + beta-D-Glucose 6-phosphate (R01600, EC 2.7.1.2). Catalysed by glucokinase: C0J29_05405.
beta-D-Glucose => beta-D-Glucose 6-phosphate. Polyphosphate + beta-D-Glucose <=> Polyphosphate + beta-D-Glucose 6-phosphate (R02187, EC 2.7.1.63). Catalysed by polyphosphate glucokinase: C0J29_11520.
alpha-D-Glucose 6-phosphate <=> beta-D-Glucose 6-phosphate (R02739, EC 5.3.1.9). Catalysed by glucose-6-phosphate isomerase: C0J29_25120.
alpha-D-Glucose 6-phosphate <=> beta-D-Fructose 6-phosphate (R02740, EC 5.3.1.9). Catalysed by glucose-6-phosphate isomerase: C0J29_25120.
D-Fructose 6-phosphate <=> D-Fructose 1,6-bisphosphate. Diphosphate + D-Fructose 6-phosphate <=> Orthophosphate + D-Fructose 1,6-bisphosphate (R00764, EC 2.7.1.90). Catalysed by ATP-dependent phosphofructokinase / diphosphate-dependent phosphofructokinase: C0J29_09955.
Pyruvate <=> Phosphoenolpyruvate. ATP + Pyruvate + H2O <=> AMP + Phosphoenolpyruvate + Orthophosphate (R00199, EC 2.7.9.2). Catalysed by pyruvate, water dikinase: C0J29_19175.
Pyruvate <=> Phosphoenolpyruvate. ATP + Pyruvate + Orthophosphate <=> AMP + Phosphoenolpyruvate + Diphosphate (R00206, EC 2.7.9.1). Catalysed by pyruvate, orthophosphate dikinase: C0J29_23815.
Acetate => Acetyl-CoA. ATP + Acetate + CoA <=> AMP + Diphosphate + Acetyl-CoA (R00235, EC 6.2.1.1). Catalysed by acetyl-CoA synthetase: C0J29_19215, acs (C0J29_28395).
Acetaldehyde <=> Acetate. Acetaldehyde + NAD+ + H2O <=> Acetate + NADH + H+ (R00710, EC 1.2.1.3). Catalysed by aldehyde dehydrogenase (NAD+): C0J29_21625, C0J29_23295, C0J29_23670, C0J29_25900, C0J29_26950, C0J29_30765, C0J29_02040, C0J29_02670, C0J29_15825.
Acetaldehyde <=> Acetate. Acetaldehyde + NADP+ + H2O <=> Acetate + NADPH + H+ (R00711, EC 1.2.1.-). Catalysed by aldehyde dehydrogenase: C0J29_04325.
Ethanol <=> Acetaldehyde. Ethanol + NADP+ <=> Acetaldehyde + NADPH + H+ (R00746, EC 1.1.1.2). Catalysed by alcohol dehydrogenase (NADP+): C0J29_09555.
Ethanol <=> Acetaldehyde. Ethanol + NAD+ <=> Acetaldehyde + NADH + H+ (R00754, EC 1.1.1.1). Catalysed by alcohol dehydrogenase: C0J29_17950; S-(hydroxymethyl)glutathione dehydrogenase / alcohol dehydrogenase: C0J29_26985; acetaldehyde dehydrogenase / alcohol dehydrogenase: C0J29_03330; alcohol dehydrogenase, propanol-preferring: C0J29_13370, C0J29_15760.
D-Glucose 1-phosphate <=> alpha-D-Glucose 6-phosphate (R00959, EC 5.4.2.2). Catalysed by phosphoglucomutase: C0J29_09100.

[Modules complete in this genome]
Glycolysis, core module involving three-carbon compounds (M00002)
Gluconeogenesis, oxaloacetate => fructose-6P (M00003)
Glycolysis (Embden-Meyerhof pathway), glucose => pyruvate (M00001)
Pyruvate oxidation, pyruvate => acetyl-CoA (M00307)
